RNA biosynthesis > transcriptional regulation > GRF-GIF transcription factor complex > cofactor component GIF
Actinidia chinensis, MapMan bin assignment (PLAZA 5.0)

Identifier: 15.5.50.2
Parent bin: RNA biosynthesis > transcriptional regulation > GRF-GIF transcription factor complex

Genes assigned to this bin (4):
Actinidia20278 Actinidia08688 Actinidia07997 Actinidia03298
